Streptomycin biosynthesis - Flavobacterium capsici
KEGG pathway fcj00521
Organism: Flavobacterium capsici (Prokaryotes > Bacteria > Bacteroidota > Flavobacterium)
Genes are placed on KEGG's reference pathway by orthology. The organism may not use every step.
Only part of this genome's gene assignments is listed here.
Class: Metabolism > Biosynthesis of other secondary metabolites

[dTDP-L-Rha biosynthesis, Glc-1P => dTDP-L-Rha (module M00793, complete in this genome)]
(1) D-Glucose 1-phosphate => dTDP-glucose. dTTP + D-Glucose 1-phosphate <=> Diphosphate + dTDP-glucose (R02328, EC 2.7.7.24). Catalysed by glucose-1-phosphate thymidylyltransferase: rfbA (RN605_10185), RN605_10390.
(2) dTDP-glucose => dTDP-4-oxo-6-deoxy-D-glucose. dTDP-glucose <=> dTDP-4-oxo-6-deoxy-D-glucose + H2O (R06513, EC 4.2.1.46). Catalysed by dTDP-glucose 4,6-dehydratase: RN605_10260, rfbB (RN605_13085).
(3) dTDP-4-oxo-6-deoxy-D-glucose <=> dTDP-4-dehydro-beta-L-rhamnose (R06514, EC 5.1.3.13). Catalysed by dTDP-4-dehydrorhamnose 3,5-epimerase: rfbC (RN605_10190).
(4) dTDP-4-dehydro-beta-L-rhamnose => dTDP-L-rhamnose. dTDP-L-rhamnose + NADP+ <=> dTDP-4-dehydro-beta-L-rhamnose + NADPH + H+ (R02777, EC 1.1.1.133). Catalysed by dTDP-4-dehydrorhamnose reductase: rfbD (RN605_10195).

[Further reactions]
D-Glucose 1-phosphate <=> D-Glucose 6-phosphate (R08639, EC 5.4.2.2). Catalysed by phosphoglucomutase: RN605_06685.

[Modules complete in this genome]
dTDP-L-Rha biosynthesis, Glc-1P => dTDP-L-Rha (M00793)
